One subsystem of Aeromicrobium_sp__Leaf245_SEED_model (roschlec/phdproject), a genome-scale metabolic model of Aeromicrobium sp. Leaf245: 12 reactions and 24 genes.
The model file names no subsystems; reactions are grouped by the subsystem or pathway that their identifiers have in BiGG, VMH, KEGG or MetaCyc, so a group may be only a fragment of its pathway.

- Hydroxypyruvate <=> Tartronate semialdehyde in the cytosol_0. hydroxypyruvate aldose ketose isomerase (EC 5.3.1.22), encoded by fig|1736306.4.peg.1996.
- 2 H2O2 => 2 H2O + O2 in the cytosol_0. hydrogen-peroxide:hydrogen-peroxide oxidoreductase (EC 1.11.1.21, 1.11.1.6), encoded by (fig|1736306.4.peg.2038 or fig|1736306.4.peg.543) or (fig|1736306.4.peg.2038 or fig|1736306.4.peg.543).
- ATP + CoA + Oxalate <=> PPi + AMP + Oxalyl-CoA in the cytosol_0. Oxalate:CoA ligase (AMP-forming) (EC 6.2.1.8), encoded by fig|1736306.4.peg.11.
- O2 + Glycolate => H2O2 + Glyoxalate in the cytosol_0. Glycolate oxygen 2 oxidoreductase (EC 1.1.3.15), encoded by (fig|1736306.4.peg.2446 or fig|1736306.4.peg.94) and unknown gene.
- Glyoxalate + H+ + Propionyl-CoA <=> L-erythro-3-Methylmalyl-CoA in the cytosol_0. L erythro 3 Methylmalyl CoA glyoxylate lyase propanoyl CoA forming (EC 4.1.3.24), encoded by fig|1736306.4.peg.243.
- L-erythro-3-Methylmalyl-CoA <=> H2O + Mesaconyl-CoA in the cytosol_0. rxn03440 (EC 4.2.1.148), encoded by fig|1736306.4.peg.1600 or fig|1736306.4.peg.1485 or fig|1736306.4.peg.1574 or fig|1736306.4.peg.2624 or fig|1736306.4.peg.226 or fig|1736306.4.peg.2781 or fig|1736306.4.peg.2564 or fig|1736306.4.peg.2730 or fig|1736306.4.peg.2818 or fig|1736306.4.peg.3069 or fig|1736306.4.peg.46.
- CO2 + 2-Hydroxy-3-oxoadipate <=> 2-Oxoglutarate + Glyoxalate + H+ in the cytosol_0. 2 oxoglutarate glyoxylate succinaldehydetransferase decarboxylating (EC 2.2.1.5), encoded by fig|1736306.4.peg.2530.
- 2 L-Glutamate + 2 Oxidizedferredoxin <=> 2-Oxoglutarate + L-Glutamine + 2 H+ + 2 Reducedferredoxin in the cytosol_0. L-Glutamate:ferredoxin oxidoreductase (transaminating) (EC 1.4.7.1), encoded by fig|1736306.4.peg.2823.
- Malyl-CoA <=> Acetyl-CoA + Glyoxalate in the cytosol_0. 3S 3 carboxy 3 hydroxypropanoyl CoA glyoxylate lyase acetyl CoA forming (EC 4.1.3.24), encoded by fig|1736306.4.peg.243 or fig|1736306.4.peg.243.
- H2O + 10-Formyltetrahydrofolate => Formate + H+ + Tetrahydrofolate in the cytosol_0. 10-Formyltetrahydrofolate amidohydrolase (EC 3.5.1.10), encoded by fig|1736306.4.peg.530.
- NAD + Formate => NADH + CO2 in the cytosol_0. Formate:NAD+ oxidoreductase (EC 1.17.1.9, 1.2.1.2), encoded by fig|1736306.4.peg.212 or fig|1736306.4.peg.215.
- NAD + Glycine + Tetrahydrofolate <=> NADH + CO2 + NH3 + 5-10-Methylenetetrahydrofolate in the cytosol_0. glycine synthase (EC 1.4.4.2, 1.8.1.4, 2.1.2.10), encoded by fig|1736306.4.peg.549.

Subsystem: Glyoxylate and dicarboxylate metabolism